Organism: Halovulum dunhuangense. Proteins placed by automatic annotation (unreviewed entries).

Sub-pathway: glutathione from L-cysteine and L-glutamate
Step 2 of 2: glutathione synthase (EC 6.3.2.3). Genes: gshB (HMH01_00425, A0A849KPZ3)
  gamma-L-glutamyl-L-cysteine + glycine + ATP = glutathione + ADP + phosphate + H(+) [RHEA:13557]

Pathway: glutathione biosynthesis (sulfur metabolism) in Halovulum dunhuangense.
